One subsystem of 13616 (GEMsforTrophicLevels), a genome-scale metabolic model of Monodelphis domestica: 9 reactions and 10 genes.

1. HMR_3861, EC 2.6.1.1
   3-sulfinoalanine + AKG + H+ -> 3-sulfinylpyruvic acid + glutamate  (cytosol)
   Genes: GOT1

2. HMR_3851
   3-sulfinylpyruvic acid + H2O -> H+ + pyruvate + sulfite  (cytosol)

3. HMR_3866
   3-sulfinylpyruvic acid + H2O -> H+ + pyruvate + sulfite  (mitochondria)

4. Histamine N-Methyltransferase, EC 2.1.1.8
   SAM + THF -> 5-methyl-THF + SAH  (cytosol)
   Genes: ENSMODG00000036842

5. HMR_4187, EC 3.1.3.7
   H2O + PAPS -> adenylyl sulfate + Pi  (cytosol)
   Genes: BPNT1 or BPNT2
   Evidence: PMID 10224133

6. HMR_4188
   2 H+ + 4 NADPH + PAPS -> activated sulphur + 3 H2O + 4 NADP+ + PAP  (cytosol)

7. HMR_4084, EC 3.1.3.7
   H2O + PAP -> AMP + Pi  (cytosol)
   Genes: BPNT1 or BPNT2
   Evidence: PMID 10224133

8. S-Adenosyl-L-Methionine:Sarcosine N-Methyltransferase, EC 1.5.8.4
   dimethylglycine + H+ + SAH -> SAM + sarcosine  (cytosol)
   Genes: SARDH or DMGDH

9. HMR_4842, EC 1.2.1.5
   SAM -> activated methyl group + SAH  (cytosol)
   Genes: LOC100020100 or LOC100020131 or ALDH1A3 or ALDH3B1

Subsystem: Sulfur metabolism